Pathway: ECM-receptor interaction - Halyomorpha halys (brown marmorated stink bug)
KEGG pathway hhal04512
Organism: Halyomorpha halys (brown marmorated stink bug) (Eukaryotes > Animals > Insects > other Insecta)
Genes are placed on KEGG's reference pathway by orthology. The organism may not use every step.
Class: Environmental Information Processing > Signaling molecules and interaction

The extracellular matrix (ECM) consists of a complex mixture of structural and functional macromolecules and serves an important role in tissue and organ morphogenesis and in the maintenance of cell and tissue structure and function. Specific interactions between cells and the ECM are mediated by transmembrane molecules, mainly integrins and perhaps also proteoglycans, CD36, or other cell-surface-associated components. These interactions lead to a direct or indirect control of cellular activities such as adhesion, migration, differentiation, proliferation, and apoptosis. In addition, integrins function as mechanoreceptors and provide a force-transmitting physical link between the ECM and the cytoskeleton. Integrins are a family of glycosylated, heterodimeric transmembrane adhesion receptors that consist of noncovalently bound alpha- and beta-subunits.

## Interactions and regulation (reference wiring, genes placed by orthology)
  106690014 [COL4A]/106685721 [COL4A] activates mys.
  LanB2 group (LanB2, LanB1, wb, LanA) activates mys.
  106690014 [COL4A]/106685721 [COL4A] activates mys.
  LanB2 group activates mys.
  LanB2 group activates mys.
  Tsp activates mys.
  106690014 [COL4A]/106685721 [COL4A] activates mys.
  106690014 [COL4A]/106685721 [COL4A] activates mys.
  LanB2 group activates mys.
  LanB2 group activates 106680740 [SV2] group (106680740 [SV2], 106684346 [SV2], 106685847 [SV2], 106686381 [SV2], 106678231 [SV2]).
  106690014 [COL4A]/106685721 [COL4A] activates mys.
  106690014 [COL4A]/106685721 [COL4A] activates mys.
  LanB2 group activates mys.
  LanB2 group activates Dg.
  106679283 [AGRN] activates Dg.
  LanB2 group activates mys.
  106685365 [HMMR] is linked to Hyaluronic acid via Hyaluronic acid.

## Genes
  106690014: collagen alpha-5(IV) chain [K06237]
  106685721: collagen alpha-2(IV) chain-like isoform X1 [K06237]
  wb (106689610): laminin subunit alpha-1 isoform X1 [K05637]
  LanA (106689124): laminin subunit alpha [K06240]
  LanB1 (106682040): laminin subunit beta-1 isoform X1 [K05636]
  LanB2 (106680548): laminin subunit gamma-1 isoform X1 [K05635]
  Tsp (106680154): cartilage oligomeric matrix protein [K04659]
  106679283: agrin-like isoform X1 [K06254]
  mys (106687942): integrin beta-PS isoform X1 [K05719]
  106680740: synaptic vesicle glycoprotein 2B-like isoform X1 [K06258]
  106684346: synaptic vesicle glycoprotein 2B-like [K06258]
  106685847: synaptic vesicle glycoprotein 2B [K06258]
  106686381: synaptic vesicle glycoprotein 2B isoform X1 [K06258]
  106678231: synaptic vesicle glycoprotein 2B-like isoform X1 [K06258]
  Dg (106680966): dystroglycan [K06265]
  106685365: hyaluronan mediated motility receptor-like [K06267]

## Compounds on the reference map, across all species
Hyaluronic acid
